Organism: Carpinus fangiana
Source: MapMan bin assignment (PLAZA 5.0)

Genes assigned to this bin (4):
Cfa001820, Cfa001824, Cfa002921, Cfa008254

MapMan bin: Phytohormone action > gibberellin > biosynthesis > gibberellin 20-oxidase
Identifier: 11.6.1.5
Parent bin: Phytohormone action > gibberellin > biosynthesis
